L-tryptophan biosynthesis in Microsporum canis CBS 113480

Class: Amino-acid biosynthesis. Proteins placed by automatic annotation (unreviewed entries).

Sub-pathway: L-tryptophan from chorismate
Step 4 of 5: indole-3-glycerol-phosphate synthase (EC 4.1.1.48); phosphoribosylanthranilate isomerase (EC 5.3.1.24); anthranilate synthase (EC 4.1.3.27). Genes: MCYG_01660 (C5FHC2)
  1-(2-carboxyphenylamino)-1-deoxy-D-ribulose 5-phosphate + H(+) = (1S,2R)-1-C-(indol-3-yl)glycerol 3-phosphate + CO2 + H2O [RHEA:23476]
  N-(5-phospho-beta-D-ribosyl)anthranilate = 1-(2-carboxyphenylamino)-1-deoxy-D-ribulose 5-phosphate [RHEA:21540]
  chorismate + L-glutamine = anthranilate + pyruvate + L-glutamate + H(+) [RHEA:21732]
Step 5 of 5: tryptophan synthase (EC 4.2.1.20). Genes: MCYG_04295 (C5FPG0)
  (1S,2R)-1-C-(indol-3-yl)glycerol 3-phosphate + L-serine = D-glyceraldehyde 3-phosphate + L-tryptophan + H2O [RHEA:10532]

Not placed at a step:
Other members. Genes: MCYG_03266 (C5FL75)
